# RNA degradation - Methylomonas rapida
KEGG pathway mrp03018
Organism: Methylomonas rapida (Prokaryotes > Bacteria > other Gammaproteobacteria > Methylomonas)
Derived from the reference map by orthology, which does not show that the pathway is active here.
Only part of this genome's gene assignments is listed here.
Class: Genetic Information Processing > Folding, sorting and degradation

## Genes
* ppk1 (NM686_010155): polyphosphate kinase [K00937; EC 2.7.4.1]
* pnp (NM686_009605): polyribonucleotide nucleotidyltransferase [K00962; EC 2.7.7.8]
* pcnB (NM686_001100): poly(A) polymerase [K00970; EC 2.7.7.19]
* eno (NM686_003635): enolase 1/2/3 [K01689; EC 4.2.1.11]
* rho (NM686_002115): transcription termination factor Rho [K03628]
* hfq (NM686_011085): host factor-I protein [K03666]
* rhlB (NM686_002105): ATP-dependent RNA helicase RhlB [K03732; EC 5.6.2.7]
* groL (NM686_017920): chaperonin GroEL [K04077; EC 5.6.1.7]
* rppH (NM686_004545): putative (di)nucleoside polyphosphate hydrolase [K08311; EC 3.6.1.-]
* rnr (NM686_009040): ribonuclease R [K12573; EC 3.1.13.1]
